Glycerophospholipid metabolism in Aythya fuligula

Class: Membrane lipid metabolism. Proteins placed by automatic annotation (unreviewed entries).

Member: glycerone-phosphate O-acyltransferase (EC 2.3.1.42). Genes: GNPAT (A0A6J3CRE8)
  dihydroxyacetone phosphate + an acyl-CoA = a 1-acylglycerone 3-phosphate + CoA [RHEA:17657]
  dihydroxyacetone phosphate + hexadecanoyl-CoA = 1-hexadecanoylglycerone 3-phosphate + CoA [RHEA:40715]
